Organism: Culex quinquefasciatus. Proteins placed by automatic annotation (unreviewed entries).

Sub-pathway: AMP from adenine
Step 1 of 1: adenine phosphoribosyltransferase (EC 2.4.2.7). Genes: 6032913 (B0W403)
  AMP + diphosphate = 5-phospho-alpha-D-ribose 1-diphosphate + adenine [RHEA:16609]

Sub-pathway: AMP from adenosine
Step 1 of 1: adenosine kinase (EC 2.7.1.20). Genes: 6031368 (B0W0E5), 6037213 (B0WEK9)
  adenosine + ATP = AMP + ADP + H(+) [RHEA:20824]

Pathway: AMP biosynthesis via salvage pathway (purine metabolism) in Culex quinquefasciatus.
